Thermogenesis - Heterocephalus glaber (naked mole-rat)
KEGG pathway hgl04714
Organism: Heterocephalus glaber (naked mole-rat) (Eukaryotes > Animals > Mammals > Rodents)
Projected from a reference pathway through KEGG orthologs, so not all of it need apply to this organism.
Class: Organismal Systems > Environmental adaptation

Thermogenesis is essential for warm-blooded animals, ensuring normal cellular and physiological function under conditions of environmental challenge. Thermogenesis in brown and beige adipose tissue is mainly controlled by norepinephrine, which is released from sympathetic nervous system in response to cold or dietary stimuli. The mitochondrial uncoupling protein 1 (UCP1) is responsible for the process whereby chemical energy is converted into heat in these adipocytes. Activation of these adipocytes leads to an increase in calorie consumption and is expected to improve overweight conditions, providing a potential strategy for treating obesity and its related metabolic disorders.

## Interactions and regulation (reference wiring, genes placed by orthology)
- Key: -> activation, -| inhibition, => induced expression, =| repressed expression, --- binding, -+- dissociation, ..> indirect effect, -/- lost interaction, ... state change.
- Triiodothyronine -| Prkaa2 group (Prkaa2, Prkaa1, Prkab1, Prkab2, Prkag2, Prkag3, Prkag1) (indirect effect)
- Prkaa2 group -| L-Noradrenaline (indirect effect)
- L-Noradrenaline -> Adrb3
- Adrb3 -> Gnas/101705689 [GNAS]
- Gnas/101705689 [GNAS] -> Adcy1 group (Adcy1, Adcy2, Adcy3, Adcy4, Adcy5, Adcy6, Adcy7, Adcy8, Adcy9, Adcy10)
- Adcy1 group -> 3',5'-Cyclic AMP
- 3',5'-Cyclic AMP -> Prkaca/Prkacb
- Prkaca/Prkacb -> Plin1; Lipe; Creb1 group (Creb1, Creb3l1, Creb3l4, Creb3l2, Creb3l3, Creb3, Creb5); Kdm3b/Kdm3a; Map3k5 (phosphorylation)
- Map3k5 -> Map2k3 (phosphorylation)
- Map2k3 -> Mapk11 group (Mapk11, Mapk12, Mapk13, Mapk14) (phosphorylation)
- Mapk11 group -> Ppargc1a; Atf2 (phosphorylation)
- Ppargc1a => Ucp1
- Atf2 => Ppargc1a; Fgf21; Znf516; Ucp1
- Znf516 --- Kdm1a
- Kdm3b/Kdm3a --- Smarca4 group (Smarca4, Smarca2, Smarcb1, Smarcc1, Smarcc2, Smarcd1, Smarcd3, Smarcd2, Smarce1, Actg1, Actb, Actl6a, Actl6b, Arid1b, Arid1a, Dpf1, Dpf3, 101712045 [SMARCE1]); Pparg
- Kdm3b/Kdm3a => Ucp1
- Smarca4 group --- Pparg
- Creb1 group => Znf516; Ucp1
- Plin1 ..> Lipe
- Anandamide -> Cnr1
- Cnr1 -| Adcy1 group
- 2-Arachidonoylglycerol -> Cnr1
- Prdm16 --- Znf516; Kdm1a
- Nicotine -| Prkaa2 group (indirect effect)
- Estradiol-17beta -| Prkaa2 group (indirect effect)
- Gcg -| Prkaa2 group (indirect effect)
- Bmp8b/LOC101711913 -| Prkaa2 group (indirect effect)
- Fatty acid -> Ucp1
- Fgf21 -> Fgfr1
- Fgfr1 -> Frs2
- Frs2 -> Grb2
- Grb2 -> Sos2/Sos1
- Sos2/Sos1 -> Hras/Kras/Nras
- Hras/Kras/Nras -> Rps6ka6 group (Rps6ka6, Rps6ka2, Rps6ka1, Rps6ka3) (indirect effect)
- Rps6ka6 group -| Tsc1/Tsc2 (phosphorylation)
- Tsc1/Tsc2 -| Rheb
- Rheb -> Rptor; Mtor; Mlst8
- Mtor --- Mlst8
- Mtor -> Rps6kb2/Rps6kb1 (phosphorylation)
- Rps6kb2/Rps6kb1 -> Rps6 (phosphorylation)
- Rps6 => Ucp1; Fgf21
- Rptor --- Mtor
- Klb --- Fgfr1
- Npr1 -> 3',5'-Cyclic GMP
- 3',5'-Cyclic GMP -> Prkg1/Prkg2
- Prkg1/Prkg2 -> Plin1; Lipe; Mapk11 group (phosphorylation)
- Akt1s1 -| Rptor; Mtor

## Genes
- Sdha (101697591): succinate dehydrogenase complex flavoprotein subunit A [K00234; EC 1.3.5.1]
- Sdhb (101720891): succinate dehydrogenase complex iron sulfur subunit B [K00235; EC 1.3.5.1]
- Sdhc (101698043): succinate dehydrogenase complex subunit C [K00236]
- Sdhd (101702014): succinate dehydrogenase complex subunit D [K00237]
- Uqcrfs1 (101708594): cytochrome b-c1 complex subunit Rieske, mitochondrial [K00411; EC 7.1.1.8]
- CYTB (10201221): cytochrome b [K00412]
- Cyc1 (101700825): cytochrome c1, heme protein, mitochondrial [K00413]
- Uqcrc1 (101719627): cytochrome b-c1 complex subunit 1, mitochondrial [K00414]
- Uqcrc2 (101707508): cytochrome b-c1 complex subunit 2, mitochondrial [K00415]
- Uqcrh (101718708): cytochrome b-c1 complex subunit 6, mitochondrial [K00416]
- Uqcrb (101707358): cytochrome b-c1 complex subunit 7 [K00417]
- 101718608: cytochrome b-c1 complex subunit 7 [K00417]
- Uqcrq (101712532): cytochrome b-c1 complex subunit 8 [K00418]
- Uqcr10 (101708617): cytochrome b-c1 complex subunit 9 [K00419]
- Uqcr11 (101726493): cytochrome b-c1 complex subunit 10 [K00420]
- Mgll (101707987): monoglyceride lipase [K01054; EC 3.1.1.23]
- Acsl3 (101701097): acyl-CoA synthetase long-chain family member 3 [K01897; EC 6.2.1.3]
- Acsl1 (101704574): acyl-CoA synthetase long-chain family member 1 [K01897; EC 6.2.1.3]
- Acsl4 (101717258): acyl-CoA synthetase long-chain family member 4 [K01897; EC 6.2.1.3]
- Acsl5 (101720490): acyl-CoA synthetase long-chain family member 5 [K01897; EC 6.2.1.3]
- Acsl6 (101725324): acyl-CoA synthetase long-chain family member 6 [K01897; EC 6.2.1.3]
- ATP8 (10201213): ATP synthase F0 subunit 8 [K02125]
- ATP6 (10201211): ATP synthase F0 subunit 6 [K02126]
- Atp5pb (101696522): ATP synthase, H+ transporting, mitochondrial Fo complex subunit B1 [K02127]
- Atp5mc2 (101705180): ATP synthase, H+ transporting, mitochondrial Fo complex subunit C2 (subunit 9) [K02128]
- Atp5mc1 (101715991): ATP synthase, H+ transporting, mitochondrial Fo complex subunit C1 (subunit 9) [K02128]
- Atp5mc3 (101717922): ATP synthase, H+ transporting, mitochondrial Fo complex subunit C3 (subunit 9) [K02128]
- Atp5me (101704437): ATP synthase, H+ transporting, mitochondrial Fo complex subunit E [K02129]
- 101702202: ATP synthase subunit f, mitochondrial [K02130]
- 101708211: ATP synthase subunit f, mitochondrial [K02130]
- Atp5j2 (106007574): ATP synthase, H+ transporting, mitochondrial Fo complex subunit F2 [K02130]
- Atp5pf (101723785): ATP synthase, H+ transporting, mitochondrial Fo complex subunit F6 [K02131]
- Atp5f1a (101705806): ATP synthase, H+ transporting, mitochondrial F1 complex, alpha subunit 1, cardiac muscle [K02132]
- Atp5f1b (101701683): ATP synthase, H+ transporting, mitochondrial F1 complex, beta polypeptide [K02133; EC 7.1.2.2]
- Atp5f1d (101706462): ATP synthase, H+ transporting, mitochondrial F1 complex, delta subunit [K02134]
- Atp5f1e (101720946): ATP synthase, H+ transporting, mitochondrial F1 complex, epsilon subunit [K02135]
- 101724676: ATP synthase subunit epsilon-like protein, mitochondrial [K02135]
- Atp5f1c (101696648): ATP synthase, H+ transporting, mitochondrial F1 complex, gamma polypeptide 1 [K02136]
- Atp5po (101700501): ATP synthase, H+ transporting, mitochondrial F1 complex, O subunit [K02137]
- Atp5pd (101706195): ATP synthase, H+ transporting, mitochondrial Fo complex subunit D [K02138]
- Atp5mg (101713385): ATP synthase, H+ transporting, mitochondrial Fo complex subunit G [K02140]
- COX1 (10201216): cytochrome c oxidase subunit I [K02256; EC 7.1.1.9]
- Cox10 (101726271): protoheme IX farnesyltransferase, mitochondrial [K02257; EC 2.5.1.141]
- Cox11 (101700350): cytochrome c oxidase assembly protein COX11, mitochondrial [K02258]
- Cox15 (101715399): cytochrome c oxidase assembly protein COX15 homolog [K02259; EC 1.17.99.9]
- Cox17 (101702679): cytochrome c oxidase copper chaperone [K02260]
- COX2 (10201212): cytochrome c oxidase subunit II [K02261]
- COX3 (10201210): cytochrome c oxidase subunit III [K02262]
- Cox4i1 (101705610): cytochrome c oxidase subunit 4 isoform 1, mitochondrial [K02263]
- Cox4i2 (101714003): cytochrome c oxidase subunit 4 isoform 2, mitochondrial [K02263]
- Cox5a (101714403): cytochrome c oxidase subunit 5A, mitochondrial [K02264]
- Cox5b (101714602): cytochrome c oxidase subunit 5B, mitochondrial [K02265]
- Cox6a1 (101698437): cytochrome c oxidase subunit 6A1, mitochondrial [K02266]
- Cox6a2 (101720122): cytochrome c oxidase subunit 6A2, mitochondrial [K02266]
- Cox6b1 (101697786): cytochrome c oxidase subunit 6B1 [K02267]
- Cox6b2 (101706975): cytochrome c oxidase subunit 6B2 [K02267]
- 101699151: cytochrome c oxidase subunit 6C-like [K02268]
- LOC101708302 (101708302): cytochrome c oxidase subunit 6C-like [K02268]
- Cox6c (101716380): cytochrome c oxidase subunit 6C [K02268]
- 101718512: cytochrome c oxidase subunit 6C-like [K02268]
- Cox7a1 (101715151): cytochrome c oxidase subunit 7A1, mitochondrial [K02270]
- Cox7a2l (101716432): cytochrome c oxidase subunit 7A-related protein, mitochondrial [K02270]
- 101723434: cytochrome c oxidase subunit 7A2, mitochondrial [K02270]
- Cox7b (101715696): cytochrome c oxidase subunit 7B, mitochondrial [K02271]
- Cox7b2 (101719726): cytochrome c oxidase subunit 7B, mitochondrial [K02271]
- LOC101722775 (101722775): cytochrome c oxidase subunit 7B, mitochondrial-like [K02271]
- 106010133: cytochrome c oxidase subunit 7B, mitochondrial-like [K02271]
- Cox7c (101713193): cytochrome c oxidase subunit 7C, mitochondrial [K02272]
- 101696752: cytochrome c oxidase subunit 8B, mitochondrial [K02273]
- Cox8a (101706868): cytochrome c oxidase subunit 8A, mitochondrial [K02273]
- Hras (101716053): HRas proto-oncogene, GTPase [K02833]
- Rps6 (101723295): ribosomal protein S6 [K02991]
- Sos2 (101701753): SOS Ras/Rho guanine nucleotide exchange factor 2 [K03099]
- Sos1 (101707893): SOS Ras/Rac guanine nucleotide exchange factor 1 [K03099]
- ND1 (10201222): NADH dehydrogenase subunit 1 [K03878; EC 7.1.1.2]
- ND2 (10201215): NADH dehydrogenase subunit 2 [K03879; EC 7.1.1.2]
- ND3 (10201214): NADH dehydrogenase subunit 3 [K03880; EC 7.1.1.2]
- ND4 (10201219): NADH dehydrogenase subunit 4 [K03881; EC 7.1.1.2]
- ND4L (10201217): NADH dehydrogenase subunit 4L [K03882; EC 7.1.1.2]
- ND5 (10201218): NADH dehydrogenase subunit 5 [K03883; EC 7.1.1.2]
- ND6 (10201220): NADH dehydrogenase subunit 6 [K03884; EC 7.1.1.2]
- Ndufs1 (101698993): NADH:ubiquinone oxidoreductase core subunit S1 [K03934; EC 7.1.1.2]
- Ndufs2 (101701670): NADH:ubiquinone oxidoreductase core subunit S2 [K03935; EC 7.1.1.2]
- Ndufs3 (101699222): NADH:ubiquinone oxidoreductase core subunit S3 [K03936; EC 7.1.1.2]
- Ndufs4 (101699557): NADH:ubiquinone oxidoreductase subunit S4 [K03937]
- Ndufs5 (101709385): NADH:ubiquinone oxidoreductase subunit S5 [K03938]
- Ndufs6 (101710541): NADH:ubiquinone oxidoreductase subunit S6 [K03939]
- Ndufs7 (101702397): NADH:ubiquinone oxidoreductase core subunit S7 [K03940; EC 7.1.1.2]
- Ndufs8 (101721961): NADH:ubiquinone oxidoreductase core subunit S8 [K03941; EC 7.1.1.2]
- Ndufv1 (101726275): NADH:ubiquinone oxidoreductase core subunit V1 [K03942; EC 7.1.1.2]
- Ndufv2 (101710102): NADH:ubiquinone oxidoreductase core subunit V2 [K03943; EC 7.1.1.2]
- Ndufv3 (101706205): NADH:ubiquinone oxidoreductase subunit V3 [K03944]
- Ndufa1 (106010407): NADH:ubiquinone oxidoreductase subunit A1 [K03945]
- Ndufa2 (101709230): NADH:ubiquinone oxidoreductase subunit A2 [K03946]
- Ndufa3 (101696601): NADH:ubiquinone oxidoreductase subunit A3 [K03947]
- Coxfa4 (101706227): NDUFA4, mitochondrial complex associated [K03948]
- Coxfa4l2 (101721074): NDUFA4, mitochondrial complex associated like 2 [K03948]
- Ndufa5 (101701548): NADH:ubiquinone oxidoreductase subunit A5 [K03949]
- Ndufa6 (101725381): NADH:ubiquinone oxidoreductase subunit A6 [K03950]
- Ndufa7 (101716235): NADH:ubiquinone oxidoreductase subunit A7 [K03951]
- Ndufa8 (101703248): NADH:ubiquinone oxidoreductase subunit A8 [K03952]
- Ndufa9 (101725535): NADH:ubiquinone oxidoreductase subunit A9 [K03953]
- Ndufa10 (101698851): NADH:ubiquinone oxidoreductase subunit A10 [K03954]
- Ndufab1 (101719526): NADH:ubiquinone oxidoreductase subunit AB1 [K03955]
- Ndufa11 (101704533): NADH:ubiquinone oxidoreductase subunit A11 [K03956]
- Ndufb1 (101726682): NADH:ubiquinone oxidoreductase subunit B1 [K03957]
- Ndufb2 (101702077): NADH:ubiquinone oxidoreductase subunit B2 [K03958]
- 101707439: NADH dehydrogenase [ubiquinone] 1 beta subcomplex subunit 3-like [K03959]
- Ndufb3 (101715109): NADH:ubiquinone oxidoreductase subunit B3 [K03959]
- Ndufb4 (101696660): NADH:ubiquinone oxidoreductase subunit B4 [K03960]
- Ndufb5 (101716995): NADH:ubiquinone oxidoreductase subunit B5 [K03961]
- Ndufb6 (101717801): NADH:ubiquinone oxidoreductase subunit B6 [K03962]
- Ndufb7 (101716634): NADH:ubiquinone oxidoreductase subunit B7 [K03963]
- Ndufb8 (101715438): NADH:ubiquinone oxidoreductase subunit B8 [K03964]
- Ndufb9 (101713987): NADH:ubiquinone oxidoreductase subunit B9 [K03965]
- Ndufb10 (101723731): NADH:ubiquinone oxidoreductase subunit B10 [K03966]
- Ndufc1 (101714309): NADH:ubiquinone oxidoreductase subunit C1 [K03967]
- Ndufc2 (101717191): NADH:ubiquinone oxidoreductase subunit C2 [K03968]
- Adrb3 (101721160): adrenoceptor beta 3 [K04143]
- Cnr1 (101697935): cannabinoid receptor 1 [K04277]
- Prkaca (101707235): protein kinase cAMP-activated catalytic subunit alpha [K04345; EC 2.7.11.11]
- Prkacb (101721558): protein kinase cAMP-activated catalytic subunit beta [K04345; EC 2.7.11.11]
- Fgfr1 (101700324): fibroblast growth factor receptor 1 [K04362; EC 2.7.10.1]
- Grb2 (101717035): growth factor receptor bound protein 2 [K04364]
- Rps6ka6 (101703020): ribosomal protein S6 kinase A6 [K04373; EC 2.7.11.1]
- Rps6ka2 (101708473): ribosomal protein S6 kinase A2 [K04373; EC 2.7.11.1]
- Rps6ka1 (101712979): ribosomal protein S6 kinase A1 [K04373; EC 2.7.11.1]
- Rps6ka3 (101722051): ribosomal protein S6 kinase A3 [K04373; EC 2.7.11.1]
- Map3k5 (101712051): mitogen-activated protein kinase kinase kinase 5 [K04426; EC 2.7.11.25]
- Map2k3 (101718318): mitogen-activated protein kinase kinase 3 [K04432; EC 2.7.12.2]
- Mapk11 (101705370): mitogen-activated protein kinase 11 [K04441; EC 2.7.11.24]
- Mapk12 (101706002): mitogen-activated protein kinase 12 [K04441; EC 2.7.11.24]
- Mapk13 (101715692): mitogen-activated protein kinase 13 [K04441; EC 2.7.11.24]
- Mapk14 (106007524): mitogen-activated protein kinase 14 [K04441; EC 2.7.11.24]
- Atf2 (101717365): activating transcription factor 2 [K04450]
- 101705689: guanine nucleotide-binding protein G(s) subunit alpha isoforms short [K04632]
- Gnas (101716905): GNAS complex locus [K04632]
- Rps6kb2 (101702911): ribosomal protein S6 kinase B2 [K04688; EC 2.7.11.1]
- Rps6kb1 (101724077): ribosomal protein S6 kinase B1 [K04688; EC 2.7.11.1]
- Gcg (101722590): glucagon [K05259]
- Actg1 (101702483): actin gamma 1 [K05692]
- Actb (101717255): actin beta [K05692]
- Creb1 (101712503): cAMP responsive element binding protein 1 [K05870]
- Lipe (101709284): lipase E, hormone sensitive type [K07188; EC 3.1.1.79]
- Prkaa2 (101698482): protein kinase AMP-activated catalytic subunit alpha 2 [K07198; EC 2.7.11.31]
- Prkaa1 (101722998): protein kinase AMP-activated catalytic subunit alpha 1 [K07198; EC 2.7.11.31]
- Prkab1 (101705863): protein kinase AMP-activated non-catalytic subunit beta 1 [K07199]
- Prkab2 (101720100): protein kinase AMP-activated non-catalytic subunit beta 2 [K07199]
- Prkag2 (101699641): protein kinase AMP-activated non-catalytic subunit gamma 2 [K07200]
- Prkag3 (101699667): protein kinase AMP-activated non-catalytic subunit gamma 3 [K07200]
- Prkag1 (101721085): protein kinase AMP-activated non-catalytic subunit gamma 1 [K07200]
- Ppargc1a (101703716): PPARG coactivator 1 alpha [K07202]
- Mtor (101725626): mechanistic target of rapamycin [K07203; EC 2.7.11.1]
- Rptor (101724257): regulatory associated protein of MTOR complex 1 [K07204]
- Tsc1 (101708424): tuberous sclerosis 1 [K07206]
- Tsc2 (101713968): tuberous sclerosis 2 [K07207]
- Rheb (101701441): Ras homolog enriched in brain [K07208]
- Prkg1 (101708361): protein kinase, cGMP-dependent, type I [K07376; EC 2.7.11.12]
- Kras (101718997): KRAS proto-oncogene, GTPase [K07827]
- Nras (101719269): neuroblastoma RAS viral oncogene homolog [K07828]
- Adcy1 (101711366): adenylate cyclase 1 [K08041; EC 4.6.1.1]
- Adcy2 (101718304): adenylate cyclase 2 [K08042; EC 4.6.1.1]
- Adcy3 (101713887): adenylate cyclase 3 [K08043; EC 4.6.1.1]
- Adcy4 (101719464): adenylate cyclase 4 [K08044; EC 4.6.1.1]
- Adcy5 (101702436): adenylate cyclase 5 [K08045; EC 4.6.1.1]
- Adcy6 (101698189): adenylate cyclase 6 [K08046; EC 4.6.1.1]
- Adcy7 (101712483): adenylate cyclase 7 [K08047; EC 4.6.1.1]
- Adcy8 (101698293): adenylate cyclase 8 [K08048; EC 4.6.1.1]
- Adcy9 (101714605): adenylate cyclase 9 [K08049; EC 4.6.1.1]
- Mlst8 (101710106): MTOR associated protein, LST8 homolog [K08266]
- Pparg (101711078): peroxisome proliferator activated receptor gamma [K08530]
- Cpt1a (101716055): carnitine palmitoyltransferase 1A [K08765; EC 2.3.1.21]
- Cpt2 (101709766): carnitine palmitoyltransferase 2 [K08766; EC 2.3.1.21]
- Plin1 (101704225): perilipin-1 [K08768]
- Ucp1 (101723752): solute carrier family 25 (mitochondrial uncoupling protein), member 7 [K08769]
- Ndufaf3 (101699477): NADH:ubiquinone oxidoreductase complex assembly factor 3 [K09008]
- Creb5 (101703315): cAMP responsive element binding protein 5 [K09047]
- Creb3l1 (101698748): cAMP responsive element binding protein 3 like 1 [K09048]
- Creb3l4 (101706643): cAMP responsive element binding protein 3 like 4 [K09048]
- Creb3l2 (101715715): cAMP responsive element binding protein 3 like 2 [K09048]
- Creb3l3 (101716023): cAMP responsive element binding protein 3 like 3 [K09048]
- Creb3 (101718447): cAMP responsive element binding protein 3 [K09048]
- Adcy10 (101725888): adenylate cyclase 10, soluble [K11265; EC 4.6.1.1]
- Actl6a (101716407): actin like 6A [K11340]
- Ndufb11 (101715592): NADH:ubiquinone oxidoreductase subunit B11 [K11351]
- Ndufa12 (101710903): NADH:ubiquinone oxidoreductase subunit A12 [K11352]
- Ndufa13 (101721624): NADH:ubiquinone oxidoreductase subunit A13 [K11353]
- Sirt6 (101706114): sirtuin 6 [K11416; EC 2.3.1.286]
- Kdm1a (101706376): lysine demethylase 1A [K11450; EC 1.14.99.66]
- Smarca4 (101700987): SWI/SNF related, matrix associated, actin dependent regulator of chromatin, subfamily a, member 4 [K11647; EC 5.6.2.-]
- Smarca2 (101706423): SWI/SNF related, matrix associated, actin dependent regulator of chromatin, subfamily a, member 2 [K11647; EC 5.6.2.-]
- Smarcb1 (101698715): SWI/SNF related, matrix associated, actin dependent regulator of chromatin, subfamily b, member 1 [K11648]
- Smarcc1 (101706151): SWI/SNF related, matrix associated, actin dependent regulator of chromatin subfamily c member 1 [K11649]
- Smarcc2 (101714806): SWI/SNF related, matrix associated, actin dependent regulator of chromatin subfamily c member 2 [K11649]
- Smarcd1 (101704168): SWI/SNF related, matrix associated, actin dependent regulator of chromatin, subfamily d, member 1 [K11650]
- Smarcd3 (101704283): SWI/SNF related, matrix associated, actin dependent regulator of chromatin, subfamily d, member 3 [K11650]
- Smarcd2 (101711033): SWI/SNF related, matrix associated, actin dependent regulator of chromatin, subfamily d, member 2 [K11650]
- Smarce1 (101701675): SWI/SNF related, matrix associated, actin dependent regulator of chromatin, subfamily e, member 1 [K11651]
- 101712045: SWI/SNF-related matrix-associated actin-dependent regulator of chromatin subfamily E member 1-like [K11651]
- Actl6b (101712102): actin like 6B [K11652]
- Arid1b (101712535): AT-rich interaction domain 1B [K11653]
- Arid1a (101715459): AT-rich interaction domain 1A [K11653]
- Npr1 (101714641): natriuretic peptide receptor 1 [K12323; EC 4.6.1.2]
- Nppa (101718417): natriuretic peptide A [K12334]
- Nppb (101718083): natriuretic peptide B [K12335]
- Frs2 (101696593): fibroblast growth factor receptor substrate 2 [K12461]
- Slc25a20 (101725430): solute carrier family 25 (mitochondrial carnitine/acylcarnitine transporter), member 20 [K15109]
- Kdm3b (101713897): lysine demethylase 3B [K15601; EC 1.14.11.65]
- Kdm3a (101723328): lysine demethylase 3A [K15601; EC 1.14.11.65]
- Akt1s1 (101712955): AKT1 substrate 1 [K16184]
- LOC101711913 (101711913): bone morphogenetic protein 8B-like [K16622]
- Bmp8b (101714057): bone morphogenetic protein 8A [K16622]
- Pnpla2 (101701275): patatin like phospholipase domain containing 2 [K16816; EC 3.1.1.3]
- Cox18 (101726570): mitochondrial inner membrane protein COX18 [K17797]
- Ndufaf1 (101724974): NADH:ubiquinone oxidoreductase complex assembly factor 1 [K18159]
- Ndufaf2 (101724515): NADH:ubiquinone oxidoreductase complex assembly factor 2 [K18160]
- 101704407: NADH dehydrogenase [ubiquinone] 1 alpha subcomplex assembly factor 4-like [K18161]
- 101710036: NADH dehydrogenase [ubiquinone] 1 alpha subcomplex assembly factor 4-like [K18161]
- Ndufaf4 (101720511): NADH:ubiquinone oxidoreductase complex assembly factor 4 [K18161]
- Ndufaf5 (101704983): NADH:ubiquinone oxidoreductase complex assembly factor 5 [K18162; EC 2.1.1.-]
- 101697719: NADH dehydrogenase (ubiquinone) complex I, assembly factor 6-like [K18163]
- Ndufaf6 (101709514): NADH:ubiquinone oxidoreductase complex assembly factor 6 [K18163]
- Ndufaf7 (101697184): NADH:ubiquinone oxidoreductase complex assembly factor 7 [K18164]
- Coa1 (101707497): cytochrome c oxidase assembly factor 1 homolog [K18173]
- Coa3 (101712798): cytochrome c oxidase assembly factor 3 homolog, mitochondrial [K18175]
- Coa4 (101715323): cytochrome c oxidase assembly factor 4 homolog, mitochondrial [K18177]
- Coa5 (101718187): cytochrome c oxidase assembly factor 5 [K18178]
- Coa6 (101702099): cytochrome c oxidase assembly factor 6 homolog [K18179]
- Coa7 (101708769): cytochrome c oxidase assembly factor 7 [K18180]
- Cox14 (101701927): cytochrome c oxidase assembly protein COX14 [K18181]
- Cox16 (101698905): cytochrome c oxidase assembly protein COX16 homolog, mitochondrial [K18182]
- Cox19 (101702478): cytochrome c oxidase assembly protein COX19 [K18183]
- Cox20 (101726175): cytochrome c oxidase protein 20 homolog [K18184]
- Prkg2 (101697843): protein kinase, cGMP-dependent, type II [K19477; EC 2.7.11.12]
- Cpt1b (101724285): carnitine palmitoyltransferase 1B [K19523; EC 2.3.1.21]
- Cpt1c (101719936): carnitine palmitoyltransferase 1C [K19524; EC 2.3.1.21]
- Dpf1 (101701672): double PHD fingers 1 [K22198]
- Dpf3 (101720129): double PHD fingers 3 [K22198]
- Klb (101705167): beta-klotho [K22404]
- Prdm16 (101721685): PR/SET domain 16 [K22410; EC 2.1.1.367]
- Znf516 (101703915): zinc finger protein 516 [K22411]
- Fgf21 (101717974): fibroblast growth factor 21 [K22429]
- Ndufaf8 (101699285): NADH:ubiquinone oxidoreductase complex assembly factor 8 [K24726]
